Organism: Ligilactobacillus saerimneri 30a. Proteins placed by automatic annotation (unreviewed entries).

Sub-pathway: sn-glycerol 3-phosphate from glycerol
Step 1 of 1: glycerol kinase (EC 2.7.1.30). Genes: glpK (D271_02104, M5J5F2)
  glycerol + ATP = sn-glycerol 3-phosphate + ADP + H(+) [RHEA:21644]

Pathway: glycerol degradation via glycerol kinase pathway (polyol metabolism) in Ligilactobacillus saerimneri 30a.
